alpha-Linolenic acid metabolism - Ochotona princeps (American pika)
KEGG pathway opi00592
Organism: Ochotona princeps (American pika) (Eukaryotes > Animals > Mammals > Lagomorpha)
Derived from the reference map by orthology, which does not show that the pathway is active here.
Class: Metabolism > Lipid metabolism

[Reactions]
* OPC8-CoA => trans-2-Enoyl-OPC8-CoA. OPC8-CoA + FAD <=> trans-2-Enoyl-OPC8-CoA + FADH2 (R07888, EC 1.3.3.6). Catalysed by acyl-CoA oxidase: ACOX3 (101519244), ACOX1 (101528083).
* 3-Oxo-OPC8-CoA => OPC6-CoA. OPC6-CoA + Acetyl-CoA <=> CoA + 3-Oxo-OPC8-CoA (R07891, EC 2.3.1.16). Catalysed by acetyl-CoA acyltransferase 1: ACAA1 (101536593).
* OPC6-CoA => trans-2-Enoyl-OPC6-CoA. OPC6-CoA + FAD <=> trans-2-Enoyl-OPC6-CoA + FADH2 (R07892, EC 1.3.3.6). Catalysed by acyl-CoA oxidase: ACOX3, ACOX1.
* 3-Oxo-OPC6-CoA => OPC4-CoA. OPC4-CoA + Acetyl-CoA <=> CoA + 3-Oxo-OPC6-CoA (R07895, EC 2.3.1.16). Catalysed by acetyl-CoA acyltransferase 1: ACAA1.
* OPC4-CoA => trans-2-Enoyl-OPC4-CoA. OPC4-CoA + FAD <=> trans-2-Enoyl-OPC4-CoA + FADH2 (R07896, EC 1.3.3.6). Catalysed by acyl-CoA oxidase: ACOX3, ACOX1.
* 3-Oxo-OPC4-CoA => (+)-7-Isojasmonic acid CoA. (+)-7-Isojasmonic acid CoA + Acetyl-CoA <=> CoA + 3-Oxo-OPC4-CoA (R07899, EC 2.3.1.16). Catalysed by acetyl-CoA acyltransferase 1: ACAA1.
* (9Z,12Z,15Z)-Octadecatrienoic acid => Stearidonic acid. (9Z,12Z,15Z)-Octadecatrienoic acid + Reduced acceptor + Oxygen <=> Stearidonic acid + Acceptor + 2 H2O (R07861, EC 1.14.19.-). Catalysed by acyl-CoA 6-desaturase (Delta-6 desaturase): FADS2 (101520480).
* Phosphatidylcholine => (9Z,12Z,15Z)-Octadecatrienoic acid. Phosphatidylcholine + H2O <=> 1-Acyl-sn-glycero-3-phosphocholine + (9Z,12Z,15Z)-Octadecatrienoic acid (R07859, EC 3.1.1.4). Catalysed by secretory phospholipase A2: PLA2G2E (101516043), PLA2G10 (101520582), PLA2G2C (101522976), PLA2G2F (101523219), PLA2G1B (101523457), PLA2G2D (101523458), PLA2G12B (101523511), PLA2G5 (101523706), 101523952, 101524190, PLA2G12A (101530469), PLA2G3 (101532712), 101536606; phospholipase B1, membrane-associated: PLB1 (101527047); cytosolic phospholipase A2: PLA2G4C (101517442), PLA2G4A (101520966), PLA2G4F (101523982), PLA2G4D (101524217), PLA2G4E (101524453), PLA2G4B (101524927); calcium-independent phospholipase A2: PLA2G6 (101526582); HRAS-like suppressor 3: 101524436, 101536794.
* Phosphatidylcholine => (9Z,12Z,15Z)-Octadecatrienoic acid. Phosphatidylcholine + H2O <=> 2-Acyl-sn-glycero-3-phosphocholine + (9Z,12Z,15Z)-Octadecatrienoic acid (R07860, EC 3.1.1.32). Catalysed by HRAS-like suppressor 3: 101524436, 101536794.
